Pathway: O-Antigen repeat unit biosynthesis - Veillonella rogosae
KEGG pathway vrg00542
Organism: Veillonella rogosae (Prokaryotes > Bacteria > other Bacillota > Veillonella)
Derived from the reference map by orthology, which does not show that the pathway is active here.
Class: Metabolism > Glycan biosynthesis and metabolism

Genes
- OKW85_08060: undecaprenyl/decaprenyl-phosphate alpha-N-acetylglucosaminyl 1-phosphate transferase [K02851; EC 2.7.8.33, 2.7.8.35]
